Vesicle trafficking > post-Golgi trafficking > vesicle tethering > RAB-GTPase membrane association
Oryza sativa ssp. indica, MapMan bin assignment (PLAZA 5.0)

Identifier: 22.3.4.4
Parent bin: Vesicle trafficking > post-Golgi trafficking > vesicle tethering
Child terms with annotated genes: Vesicle trafficking > post-Golgi trafficking > vesicle tethering > RAB-GTPase membrane association > RAB-GTPase geranylgeranyltransferase (RGT) complex (4); Vesicle trafficking > post-Golgi trafficking > vesicle tethering > RAB-GTPase membrane association > RAB-GTPase GDP-dissociation inhibitor (RAB-GDI) (4); Vesicle trafficking > post-Golgi trafficking > vesicle tethering > RAB-GTPase membrane association > RAB-GDI displacement factor (GDF) activities (9)

Vesicle trafficking > post-Golgi trafficking > vesicle tethering > RAB-GTPase membrane association > RAB-GTPase geranylgeranyltransferase (RGT) complex (4):
OsR498G0816451300.01, OsR498G0613173700.01, OsR498G1019264900.01, OsR498G0100629400.01

Vesicle trafficking > post-Golgi trafficking > vesicle tethering > RAB-GTPase membrane association > RAB-GTPase GDP-dissociation inhibitor (RAB-GDI) (4):
- OsR498G0510406900.01
- OsR498G0510853700.01
- OsR498G0305680000.01
- OsR498G0713969200.01

Vesicle trafficking > post-Golgi trafficking > vesicle tethering > RAB-GTPase membrane association > RAB-GDI displacement factor (GDF) activities (9):
OsR498G0511029900.01, OsR498G0916762900.01, OsR498G0100339800.01, OsR498G1119296700.01, OsR498G0510976700.01, OsR498G0509960000.01, OsR498G0102330000.01, OsR498G0102253600.01, OsR498G0307023100.01
